A KEGG organism pathway
Organism: Lysobacter gummosus (Prokaryotes > Bacteria > other Gammaproteobacteria > Lysobacter)
Derived from the reference map by orthology, which does not show that the pathway is active here.

Genes:
LG3211_0759: NUDIX domain protein [K08311; EC 3.6.1.-]
LG3211_2937: ribonuclease, Rne/Rng family domain protein [K08300; EC 3.1.26.12]
rhlB (LG3211_5009): ATP dependent RNA helicase RhlB [K03732; EC 5.6.2.7]
eno (LG3211_1507): phosphopyruvate hydratase [K01689; EC 4.2.1.11]
pnp (LG3211_2223): polyribonucleotide nucleotidyltransferase [K00962; EC 2.7.7.8]
LG3211_3407: DEAD-box-containing ATP-dependent RNA helicase family member [K11927; EC 5.6.2.7]
rnr (LG3211_3297): ribonuclease R [K12573; EC 3.1.13.1]
LG3211_3128: helicase conserved C-terminal domain protein [K05592; EC 5.6.2.7]
recQ (LG3211_3964): ATP-dependent DNA helicase RecQ [K03654; EC 5.6.2.4]
rho (LG3211_5011): transcription termination factor Rho [K03628]
dnaK (LG3211_2306): chaperone protein DnaK [K04043]
groL (LG3211_0834): chaperonin GroL [K04077; EC 5.6.1.7]
hfq (LG3211_1535): RNA chaperone Hfq [K03666]
ppk1 (LG3211_1680): polyphosphate kinase 1 [K00937; EC 2.7.4.1]
ppk2 (LG3211_3800): polyphosphate kinase 2 [K22468; EC 2.7.4.34]
pcnB (LG3211_3170): poly(A) polymerase family protein [K00970; EC 2.7.7.19]

This pathway is RNA degradation - Lysobacter gummosus.
KEGG pathway lgu03018
Class: Genetic Information Processing > Folding, sorting and degradation
